# Carbohydrate metabolism > starch metabolism

Organism: Zea mays
Source: MapMan bin assignment (PLAZA 5.0)

Carbohydrate metabolism > starch metabolism > granule initiation (5):
LOC103651743, LOC103625980, LOC103630123, LOC103643820, LOC103654861

Carbohydrate metabolism > starch metabolism > biosynthesis (29):
GLG1, LOC100101526, LOC100101527, LOC100101528, LOC100101531, LOC100125638, LOC100125657, LOC100136828, LOC100136878, LOC100170236, LOC100170250, LOC100194285, LOC100281592, LOC100382805, LOC103651489, LOC541656, LOC541657, LOC541669, LOC541854, LOC541902, LOC542072, LOC542238, LOC542315, LOC542318, LOC542342,
LOC542481, LOC542679, LOC542737, LOC542761

Carbohydrate metabolism > starch metabolism > degradation (31):
LOC100170248, LOC100194185, LOC100216768, LOC100273029, LOC100273593, LOC100274067, LOC100278364, LOC100281767, LOC100283084, LOC100283908, LOC100285259, LOC100381411, LOC100381522, LOC100382206, LOC100383492, LOC100502394, LOC103634086, LOC103637673, LOC103651265, LOC541711, LOC541809, LOC542095, LOC542472, LOC542522, LOC732726,
pho1, Zm00001eb002650, Zm00001eb002680, Zm00001eb003380, Zm00001eb042540, Zm00001eb197360

Identifier: 3.2
Parent bin: Carbohydrate metabolism
Child terms with annotated genes: Carbohydrate metabolism > starch metabolism > granule initiation (5); Carbohydrate metabolism > starch metabolism > biosynthesis (29); Carbohydrate metabolism > starch metabolism > degradation (31)
